Organism: Chinchilla lanigera
Source: Rat Genome Database Pathway Ontology annotations
Evidence codes: ISO sequence orthology

Genes annotated directly: ISO from SMPDB (30):
Abat, Acaa2, Acad8, Acadm, Acads, Acadsb, Acat1, Aldh2, Aldh6a1, Aox1, Auh, Bcat1, Bckdha, Bckdhb, Dbt, Dld, Echs1, Hibadh, Hibch, Hmgcl, Hmgcs2, Hsd17b10, Ivd, Mccc1, Mccc2,
Mcee, Mmut, Oxct1, Pcca, Pccb

Pathway: isobutyryl-CoA dehydrogenase deficiency pathway
A condition resulting from impaired amino acid metabolism.
Identifier: PW:0001875
Parent terms: is a inborn error of amino acid metabolism pathway
